D-galactose degradation I (Leloir pathway)

Organism: Zea mays M37W
Source: MaizeGDB_E2P2_M37W E2P2 pathway table (computationally predicted pathway/genome database)

Steps:
1. UDP-α-D-galactose <=> UDP-α-D-glucose (EC 5.1.3.2; UDPGLUCEPIM-RXN)
   enzyme: UDP-glucose 4-epimerase, encoded by Zm00032ab017310, Zm00032ab044440, Zm00032ab101310, Zm00032ab323580, Zm00032ab333990
   follows step 4
2. β-D-galactopyranose => α-D-galactopyranose (EC 5.1.3.3; ALDOSE1EPIM-RXN)
   enzyme: aldose 1-epimerase, encoded by Zm00032ab018890, Zm00032ab066660, Zm00032ab083820, Zm00032ab083830, Zm00032ab083840, Zm00032ab092580, Zm00032ab227400, Zm00032ab253070, Zm00032ab443400
3. α-D-galactopyranose + ATP => H+ + α-D-galactose 1-phosphate + ADP (EC 2.7.1.6; GALACTOKIN-RXN)
   enzyme: galactokinase, encoded by Zm00032ab065890
4. UDP-α-D-glucose + α-D-galactose 1-phosphate => UDP-α-D-galactose + α-D-glucopyranose 1-phosphate (EC 2.7.7.12; GALACTURIDYLYLTRANS-RXN)
   no enzyme is linked to this step in the database
   follows step 1
5. α-D-glucopyranose 1-phosphate <=> D-glucopyranose 6-phosphate (EC 5.4.2.2; PHOSPHOGLUCMUT-RXN)
   enzyme: phosphoglucomutase (alpha-D-glucose-1,6-bisphosphate-dependent), encoded by Zm00032ab057230, Zm00032ab164500, Zm00032ab223650, Zm00032ab268420, Zm00032ab276920, Zm00032ab319580, Zm00032ab322350

Genes (22): Zm00032ab017310, Zm00032ab044440, Zm00032ab101310, Zm00032ab323580, Zm00032ab333990, Zm00032ab018890, Zm00032ab066660, Zm00032ab083820, Zm00032ab083830, Zm00032ab083840, Zm00032ab092580, Zm00032ab227400, Zm00032ab253070, Zm00032ab443400, Zm00032ab065890, Zm00032ab057230, Zm00032ab164500, Zm00032ab223650, Zm00032ab268420, Zm00032ab276920, Zm00032ab319580, Zm00032ab322350

Identifier: PWY-6317
Synonyms: Leloir pathway
Pathway class: Galactose Degradation
Linked pathways: β-D-galactopyranose -> lactose degradation III; α-D-glucopyranose 1-phosphate -> glucose and glucose-1-phosphate degradation; D-glucopyranose 6-phosphate -> glycolysis I (from glucose 6-phosphate)
Evidence in the reference record: experimental

Summary (from the reference record of this pathway):
Summary from MetaCyc: The enzymes of the Leloir pathway (here named galactose degradation I (Leloir pathway)) catalyze the conversion of D-galactose to the more metabolically versatile D-glucopyranose 6-phosphate. This pathway is required since galactose itself cannot be used for glycolysis directly. In most organisms five enzymes are required to catalyze this conversion: a galactose-1-epimerase, a galactokinase, a galactose-1-phosphate uridylyltransferase, a UDP-glucose 4-epimerase, and a β-phosphoglucomutase. Galactose-1-epimerase participates by producing the galactokinase substrate α-D-galactose from its β-anomer [PMID 8647345]. The only product of this pathway is β-D-glucose 6-phosphate. The other product, UDP-α-D-glucose, is consumed by galactose-1-phosphate uridylyltransferase, forming a cycle. The cycle requires an initial amount of UDP-α-D-glucose, which is produced by EC 2.7.7.9, UTP—glucose-1-phosphate uridylyltransferase. The only difference between this pathway and the one described in D-galactose degradation V (Leloir pathway) is at the end of the pathway. Here α-D-glucose 1-phosphate first mutarotates spontaneously to form β-D-glucose 1-phosphate, which is converted to β-D-glucose 6-phosphate by EC 5.4.2.6, β-phosphoglucomutase. In D-galactose degradation V (Leloir pathway) α-D-glucose 1-phosphate is converted directly to D-glucopyranose 6-phosphate by the action of EC 5.4.2.2, phosphoglucomutase (α-D-glucose-1,6-bisphosphate-dependent) or EC 5.4.2.5, phosphoglucomutase (glucose-cofactor).
